9913 (GEMsforTrophicLevels): Purine metabolism
Organism: Bos taurus
109 reactions and 145 genes.

reaction | equation | compartment | EC | gene rule | PMID
HMR_3998 | ADP + H2O -> AMP + H+ + Pi | cytosol | 3.6.1.5, 3.6.1.6 | ENTPD4 or ENTPD6 or CANT1 or ENTPD3 or ENTPD5 or ENTPD1 or ENTPD8 or ENTPD2 | 11278936
HMR_4000 | ATP -> cAMP + PPi | cytosol | 4.6.1.1, 4.6.1.2 | (GUCY1B1 and GUCY1A1) or ADCY10 or ADCY6 or ADCY7 or NPR1 or GUCY2D or ADCY1 or NPR2 or ADCY8 or ADCY9 or ADCY4 or ADCY3 or ADCY5 or ADCY2 or GUCY2C or GUCY2F or GUCY1A2 | 10966920, 15659711
HMR_4014 | cAMP + H2O -> AMP + H+ | cytosol | 3.1.4.17 | PDE6G or PDE6C or PDE4D or PDE1C or PDE1B or PDE3B or PDE10A or PDE2A or PDE4B or PDE4C or PDE7A or PDE4A or PDE1A or PDE6A or PDE6H or PDE7B or PDE8A or PDE11A or PDE3A or PDE6B or PDE6D or PDE8B or PDE9A or PDE5A or IL18BP | 10441464, 11368177, 14604994, 17324123, 3007144
HMR_4002 | 2 ADP <-> AMP + ATP | cytosol | 2.7.4.3 | AK8 or AK1 or AK7 or AK5 or AK2 or ENSBTAG00000020609 or ENSBTAG00000020774 or ENSBTAG00000027980 or AK4 or AK6 or AK9 | 16798851, 1969292, 211388, 6182143, 6244157
HMR_4004 | 2 ADP <-> AMP + ATP | mitochondria | 2.7.4.3 | AK8 or AK1 or AK7 or AK5 or AK2 or ENSBTAG00000020609 or ENSBTAG00000020774 or ENSBTAG00000027980 or AK4 or AK6 or AK9 | 16798851, 1969292, 211388, 6182143, 6244157
HMR_4010 | AMP + H2O -> adenosine + Pi | cytosol | 3.1.3.5 | NT5C1A or NT5C1B or RBAK or NT5C3B or NT5C or ACP3 or NT5C2 or NT5C3A or LOC534181 or NT5M or NT5E | 1550832
HMR_4012 | adenosine + ATP -> ADP + AMP + H+ | cytosol | 2.7.1.20, 2.7.1.74 | ADK or DCK or ENSBTAG00000032859 | 132087, 3030413, 6315069
HMR_4481 | adenosine + H2O -> inosine + NH3 | cytosol | 3.5.4.4 | ADA or ADA2 | 15016824
HMR_4574 | inosine + Pi <-> hypoxanthine + ribose-1-phosphate | cytosol | 2.4.2.1 | PNP or ENSBTAG00000037452 | 2301, 37803
HMR_4418 | IMP + PPi <-> hypoxanthine + PRPP | cytosol | 2.4.2.8 | HPRT1 or ENSBTAG00000021109 or LOC510369 | 16861950
HMR_4519 | H2O + hypoxanthine + NAD+ -> H+ + NADH + xanthine | cytosol | 1.17.1.4 | XDH | 2713424, 8248161
HMR_4646 | H2O + NAD+ + xanthine -> H+ + NADH + urate | cytosol | 1.17.1.4 | XDH | 11246119, 12632927
HMR_6602 | H2O2 + urate <-> alloxan + 2 H+ + urea | cytosol | 1.11.1.7 | PRDX6 or LPO or ENSBTAG00000031464 or PXDN | 10600166
HMR_6605 | H2O + urate radical <-> hydroxide + urate | cytosol | - | - | 8325534
HMR_6606 | ascorbate + urate radical <-> monodehydroascorbate + urate | cytosol | - | - | 8325534
HMR 6607 | H2O + urate radical <-> hydroxyl radical + urate | cytosol | - | - | -
Urate:Oxygen Oxidoreductase | H2O + O2 + urate <-> 5-hydroxyisourate + H2O2 | cytosol | 1.7.3.3 | - | -
HMR_6610 | 5-hydroxyisourate + H2O -> allantoin + CO2 | cytosol | - | - | 8248161, 11342423
HMR_6609 | allantoin + H2O <-> allantoate + H+ | cytosol | 3.5.2.5 | - | 11342423, 8248161
HMR_6601 | allantoate + H2O -> urea + ureidoglycolate | cytosol | 3.5.3.4 | ALLC | -
5-hydroxyisourate amidohydrolase | 5-hydroxyisourate + H2O <-> 5-Hydroxy-2-oxo-4-ureido-2,5-dihydro-1H-imidazole-5-carboxylate | cytosol | 3.5.2.17 | - | -
RE2591C | urate -> H+ + urate radical | cytosol | 2.5.1.18 | - | 8325534
HMR_4649 | H2O + O2 + xanthine -> H2O2 + urate | cytosol | 1.17.3.2 | XDH | 16087479, 1643670, 16756494, 18600557, 8343533
HMR_4663 | Pi + xanthosine <-> ribose-1-phosphate + xanthine | cytosol | 2.4.2.1 | PNP or ENSBTAG00000037452 | 2301, 37803
HMR_4651 | guanosine + Pi <-> guanine + ribose-1-phosphate | cytosol | 2.4.2.15, 2.4.2.1 | PNP or ENSBTAG00000037452 | 2301, 37803
HMR_4452 | GMP + PPi <-> guanine + PRPP | cytosol | 2.4.2.8 | HPRT1 or ENSBTAG00000021109 or LOC510369 | 15178494, 17081813, 7402756
HMR_4518 | guanine + H2O -> NH3 + xanthine | cytosol | 3.5.4.3 | GDA | 10348987, 14342518, 16742482, 4821397, 4822729, 950009
HMR_4664 | PRPP + xanthine -> PPi + xanthosine-5-phosphate | cytosol | 2.4.2.22 | HPRT1 or ENSBTAG00000021109 or LOC510369 | -
HMR_4046 | ATP + glutamine + H2O + xanthosine-5-phosphate -> AMP + glutamate + GMP + 2 H+ + PPi | cytosol | 6.3.5.2 | GMPS | 3436958, 6260205, 8089153
HMR_4020 | ADP + GDP <-> ATP + GMP | cytosol | 2.7.4.8 | GUK1 | 8663313
HMR_4419 | GMP + H+ + NADPH -> IMP + NADP+ + NH3 | cytosol | 1.7.1.7 | GMPR2 or GMPR | 12009299, 12669231
HMR_4038 | FAICAR <-> H2O + IMP | cytosol | 3.5.4.10 | ATIC | 8567683, 9332377
HMR_4040 | H2O + IMP + NAD+ -> H+ + NADH + xanthosine-5-phosphate | cytosol | 1.1.1.205 | IMPDH1 or IMPDH2 | 4371273
HMR_4453 | ATP + NH3 + xanthosine-5-phosphate -> AMP + GMP + H+ + PPi | cytosol | 6.3.4.1 | GMPS | 6260205, 6698284, 7559506, 7706277, 8089153
HMR_4449 | GMP + H2O -> guanosine + Pi | cytosol | 3.1.3.5 | NT5C1A or NT5C1B or RBAK or NT5C3B or NT5C or ACP3 or NT5C2 or NT5C3A or LOC534181 or NT5M or NT5E | 10899995
HMR_4705 | H2O + xanthosine-5-phosphate -> Pi + xanthosine | cytosol | 3.1.3.5 | NT5C1A or NT5C1B or RBAK or NT5C3B or NT5C or ACP3 or NT5C2 or NT5C3A or LOC534181 or NT5M or NT5E | 11690631, 17405878, 6284244, 7999131
HMR_4042 | aspartate + GTP + IMP -> adenylosuccinate + GDP + 2 H+ + Pi | cytosol | 6.3.4.4 | ADSS2 or ADSS1 | 1592113
HMR_4412 | AMP + fumarate <-> adenylosuccinate | cytosol | 4.3.2.2 | ADSL or TNRC6B | 1872474
HMR_4417 | H2O + IMP -> inosine + Pi | cytosol | 3.1.3.5 | NT5C1A or NT5C1B or RBAK or NT5C3B or NT5C or ACP3 or NT5C2 or NT5C3A or LOC534181 or NT5M or NT5E | 11690631, 7999131
Insosine Kinase | ATP + inosine -> ADP + H+ + IMP | cytosol | 2.7.1.73 | - | -
HMR_4603 | 2-deoxy-D-ribose-1-phosphate + guanine <-> deoxyguanosine + Pi | cytosol | 2.4.2.1, 2.4.2.4 | PNP or ENSBTAG00000037452 | 2301, 37803
HMR_4600 | ATP + deoxyguanosine -> ADP + dGMP + H+ | cytosol | 2.7.1.113 | DGUOK | 15748706
HMR_4602 | dGMP + H2O -> deoxyguanosine + Pi | cytosol | 3.1.3.5 | NT5C1A or NT5C1B or RBAK or NT5C3B or NT5C or ACP3 or NT5C2 or NT5C3A or LOC534181 or NT5M or NT5E | 11690631, 17405878, 6284244, 7999131
HMR_5353 | ADP + dGDP <-> ATP + dGMP | cytosol | 2.7.4.8 | GUK1 | 164875, 211390, 3024975, 4307347, 5552394
HMR_4085 | AMP + PPi <-> adenine + PRPP | cytosol | 2.4.2.7 | APRT | 6778226, 692402
HMR_4695 | 2-deoxy-D-ribose-1-phosphate + adenine <-> deoxyadenosine + Pi | cytosol | 2.4.2.1, 2.4.2.4 | PNP or ENSBTAG00000037452 | 2301, 37803
HMR_4694 | deoxyadenosine + H2O -> deoxyinosine + NH3 | cytosol | 3.5.4.4 | ADA or ADA2 | 12381379, 4625871, 9388
HMR_4709 | 2-deoxy-D-ribose-1-phosphate + hypoxanthine <-> deoxyinosine + Pi | cytosol | 2.4.2.1, 2.4.2.4 | PNP or ENSBTAG00000037452 | 2301, 37803
HMR_9797 | adenine + H2O -> hypoxanthine + NH3 | cytosol | - | - | -
HMR_4520 | H2O + hypoxanthine + O2 -> H2O2 + xanthine | cytosol | 1.17.3.2 | XDH | 11993848, 1643670, 3010873, 8343533
HMR_4406 | glutamine + H2O + PRPP -> 5-phosphoribosylamine + glutamate + PPi | cytosol | 2.4.2.14 | PPAT | 447621, 8380692
HMR_4799 | 5-phosphoribosylamine + ATP + glycine -> ADP + GAR + H+ + Pi | cytosol | 6.3.4.13 | GART | 8299947
Adenosine Kinase | adenosine + GTP -> AMP + GDP + H+ | cytosol | - | - | 16816105, 17403938
Adenosine Kinase | adenosine + dGTP -> AMP + dGDP + H+ | cytosol | - | - | 16816105, 17403938
HMR_4573 | dGDP + H+ + PEP -> dGTP + pyruvate | cytosol | 2.7.1.40 | PKM or PKLR | 1009117, 7154942
HMR_4570 | ADP + dGTP <-> ATP + dGDP | cytosol | 2.7.4.6 | NME7 or NME6 or NME1 or NME5 or NME3 or NME4 or NME2 | 11768308, 2546816, 2832402
HMR_4081 | AMP + H2O -> adenosine + Pi | extracellular | 3.1.3.5 | NT5C1A or NT5C1B or RBAK or NT5C3B or NT5C or ACP3 or NT5C2 or NT5C3A or LOC534181 or NT5M or NT5E | 1550832
HMR_4482 | adenosine + H2O -> inosine + NH3 | extracellular | 3.5.4.4 | ADA or ADA2 | 15016824
HMR_4082 | AMP + H2O -> adenosine + Pi | mitochondria | 3.1.3.5 | NT5C1A or NT5C1B or RBAK or NT5C3B or NT5C or ACP3 or NT5C2 or NT5C3A or LOC534181 or NT5M or NT5E | 1550832
HMR_4022 | GTP -> cGMP + PPi | cytosol | 4.6.1.1, 4.6.1.2 | (GUCY1B1 and GUCY1A1) or ADCY10 or ADCY6 or ADCY7 or NPR1 or GUCY2D or ADCY1 or NPR2 or ADCY8 or ADCY9 or ADCY4 or ADCY3 or ADCY5 or ADCY2 or GUCY2C or GUCY2F or GUCY1A2 | 11952099
HMR_4048 | cGMP + H2O -> GMP + H+ | cytosol | 3.1.4.17, 3.1.4.35 | PDE6G or PDE6C or PDE4D or PDE1C or PDE1B or PDE3B or PDE10A or PDE2A or PDE4B or PDE4C or PDE7A or PDE4A or PDE1A or PDE6A or PDE6H or PDE7B or PDE8A or PDE11A or PDE3A or PDE6B or PDE6D or PDE8B or PDE9A or PDE5A or IL18BP | 14604994
HMR_4080 | AMP + H2O -> IMP + NH3 | cytosol | 3.5.4.17, 3.5.4.6 | AMPD1 or AMPD2 or AMPD3 | 12482028, 7034783
HMR_4086 | AMP + PPi <-> adenine + PRPP | extracellular | 2.4.2.7 | APRT | 6778226, 692402
HMR_4134 | GDP + H2O -> GMP + H+ + Pi | extracellular | 3.6.1.5, 3.6.1.6, 3.6.1.42 | ENTPD4 or ENTPD6 or CANT1 or ENTPD3 or ENTPD5 or ENTPD1 or ENTPD8 or ENTPD2 | 8529670
HMR_4450 | GMP + H2O -> guanosine + Pi | extracellular | 3.1.3.5 | NT5C1A or NT5C1B or RBAK or NT5C3B or NT5C or ACP3 or NT5C2 or NT5C3A or LOC534181 or NT5M or NT5E | 10899995
HMR_4135 | ADP + GDP <-> ATP + GMP | mitochondria | 2.7.4.8 | GUK1 | 8663313
HMR_4451 | ADP + GMP + H+ -> ATP + guanosine | mitochondria | 2.7.1.73 | - | -
HMR_4168 | GTP + H2O -> GMP + H+ + PPi | cytosol | 3.6.1.19, 3.6.1.8 | ITPA | 11278832, 4310599
HMR_4171 | GDP + H+ + PEP -> GTP + pyruvate | cytosol | 2.7.1.40 | PKM or PKLR | 1009117, 7154942
HMR_4290 | H2O + ITP -> H+ + IDP + Pi | extracellular | 3.6.1.5 | ENTPD3 or ENTPD1 or ENTPD8 | 15652174, 16752921, 17095758
HMR_4486 | glucose + ITP -> glucose-6-phosphate + H+ + IDP | cytosol | 2.7.1.1 | HK1 or HK2 or HK3 or HKDC1 | 16906315, 7061426, 7150652, 8717435
HMR_4291 | ADP + ITP <-> ATP + IDP | cytosol | 2.7.4.6 | NME7 or NME6 or NME1 or NME5 or NME3 or NME4 or NME2 | 11768308
HMR_4488 | fructose + ITP -> fructose-6-phosphate + H+ + IDP | cytosol | 2.7.1.1 | HK1 or HK2 or HK3 or HKDC1 | 16906315, 7061426, 7150652, 8717435
HMR_4492 | ITP + mannose -> H+ + IDP + mannose-6-phosphate | cytosol | 2.7.1.1 | HK1 or HK2 or HK3 or HKDC1 | 16906315, 7061426, 7150652, 8717435
HMR_4495 | glucosamine + ITP -> glucosamine-6-phosphate + H+ + IDP | cytosol | 2.7.1.1 | HK1 or HK2 or HK3 or HKDC1 | 16906315, 7061426, 7150652, 8717435
HMR_4611 | ATP + thioredoxin -> dATP + H2O + oxidized thioredoxin | cytosol | 1.17.4.1 | (TXN2 and RRM2 and RRM1 and RRM2B) or (TXN and RRM2 and RRM1 and RRM2B) | 6121703, 8074691
HMR_4487 | dATP + glucose -> dADP + glucose-6-phosphate + H+ | cytosol | 2.7.1.1 | HK1 or HK2 or HK3 or HKDC1 | 16906315, 7061426, 7150652, 8717435
HMR_4421 | dADP + H+ + PEP -> dATP + pyruvate | cytosol | 2.7.1.40 | PKM or PKLR | 1009117, 7154942
HMR_4489 | dATP + fructose -> dADP + fructose-6-phosphate + H+ | cytosol | 2.7.1.1 | HK1 or HK2 or HK3 or HKDC1 | 16906315, 7061426, 7150652, 8717435
HMR_4480 | ADP + dADP <-> ATP + dAMP | cytosol | 2.7.4.11, 2.7.4.3 | ACADVL or ACAD9 or AK8 or ACOX3 or AK1 or ACAD8 or AK7 or AK5 or AK2 or ENSBTAG00000020609 or ENSBTAG00000020774 or ACADM or AK4 or AK6 or AK9 | 11768308
HMR_4632 | dAMP + H2O -> deoxyadenosine + Pi | cytosol | 3.1.3.5 | NT5C1A or NT5C1B or RBAK or NT5C3B or NT5C or ACP3 or NT5C2 or NT5C3A or LOC534181 or NT5M or NT5E | 11690631, 17405878, 6284244, 7999131
HMR_4044 | ADP + dATP <-> ATP + dADP | cytosol | 2.7.4.6 | NME7 or NME6 or NME1 or NME5 or NME3 or NME4 or NME2 | 11768308
HMR_4493 | dATP + mannose -> dADP + H+ + mannose-6-phosphate | cytosol | 2.7.1.1 | HK1 or HK2 or HK3 or HKDC1 | 16906315, 7061426, 7150652, 8717435
HMR_4496 | dATP + glucosamine -> dADP + glucosamine-6-phosphate + H+ | cytosol | 2.7.1.1 | HK1 or HK2 or HK3 or HKDC1 | 16906315, 7061426, 7150652, 8717435
HMR_4612 | ADP + thioredoxin -> dADP + H2O + oxidized thioredoxin | cytosol | 1.17.4.1 | (TXN2 and RRM2 and RRM1 and RRM2B) or (TXN and RRM2 and RRM1 and RRM2B) | 6121703, 8074691
HMR_4614 | GTP + thioredoxin -> dGTP + H2O + oxidized thioredoxin | cytosol | 1.17.4.1 | (TXN2 and RRM2 and RRM1 and RRM2B) or (TXN and RRM2 and RRM1 and RRM2B) | 6121703, 8074691
HMR_4615 | GDP + thioredoxin -> dGDP + H2O + oxidized thioredoxin | cytosol | 1.17.4.1 | (TXN2 and RRM2 and RRM1 and RRM2B) or (TXN and RRM2 and RRM1 and RRM2B) | 6121703, 8074691
HMR_4617 | CTP + thioredoxin -> dCTP + H2O + oxidized thioredoxin | cytosol | 1.17.4.1 | (TXN2 and RRM2 and RRM1 and RRM2B) or (TXN and RRM2 and RRM1 and RRM2B) | 6121703, 8074691
HMR_4618 | thioredoxin + UTP -> dUTP + H2O + oxidized thioredoxin | cytosol | 1.17.4.1 | (TXN2 and RRM2 and RRM1 and RRM2B) or (TXN and RRM2 and RRM1 and RRM2B) | 6121703, 8074691
HMR_4619 | CDP + thioredoxin -> dCDP + H2O + oxidized thioredoxin | cytosol | 1.17.4.1 | (TXN2 and RRM2 and RRM1 and RRM2B) or (TXN and RRM2 and RRM1 and RRM2B) | 6121703, 8074691
HMR_4621 | thioredoxin + UDP -> dUDP + H2O + oxidized thioredoxin | cytosol | 1.17.4.1 | (TXN2 and RRM2 and RRM1 and RRM2B) or (TXN and RRM2 and RRM1 and RRM2B) | 6121703, 8074691
HMR_4804 | 5-phosphoribosyl-4-carboxy-5-aminoimidazole + H+ <-> AIR + CO2 | cytosol | 4.1.1.21 | PAICS | 4772278
HMR_4808 | ATP + glutamine + H2O + N-formyl-GAR -> 5-phosphoribosylformylglycinamidine + ADP + glutamate + H+ + Pi | cytosol | 6.3.5.3 | PFAS | 6722784
HMR_4802 | 5-phosphoribosylformylglycinamidine + ATP -> ADP + AIR + 2 H+ + Pi | cytosol | 6.3.3.1 | GART | 4084560
HMR_4810 | 5-phosphoribosyl-4-carboxy-5-aminoimidazole + aspartate + ATP -> ADP + H+ + Pi + SAICAR | cytosol | 6.3.2.6 | PAICS | 17224163
HMR_4812 | AICAR + fumarate <-> SAICAR | cytosol | 4.3.2.2 | ADSL or TNRC6B | 1872474
HMR_4814 | 10-formyl-THF + AICAR <-> FAICAR + THF | cytosol | 2.1.2.3 | ATIC | 11381136
HMR_5301 | GTP + uridine -> GDP + H+ + UMP | cytosol | 2.7.1.48 | UCK1 or UCKL1 or UCK2 | -
HMR_6603 | H2O2 + urate <-> alloxan + 2 H+ + urea | extracellular | 1.11.1.7 | PRDX6 or LPO or ENSBTAG00000031464 or PXDN | 10600166
HMR_7144 | ADP-ribose + H2O -> AMP + 2 H+ + ribose-5-phosphate | cytosol | 3.6.1.13, 3.6.1.53 | NUDT9 or NUDT5 or TRPM2 or ADPRM | -
HMR_8755 | H2O + hypoxanthine + O2 -> H2O2 + xanthine | peroxisome | 1.17.3.2 | XDH | -
HMR_4648 | H2O + NAD+ + xanthine -> H+ + NADH + urate | peroxisome | 1.17.1.4 | XDH | 11246119, 12632927
HMR_4650 | H2O + O2 + xanthine -> H2O2 + urate | peroxisome | 1.17.3.2 | XDH | 16087479, 1643670, 16756494, 18600557, 8343533
HMR_4016 | ADP + GTP <-> ATP + GDP | cytosol | 2.7.4.6 | NME7 or NME6 or NME1 or NME5 or NME3 or NME4 or NME2 | 11768308
HMR_4018 | ADP + GTP <-> ATP + GDP | mitochondria | 2.7.4.6 | NME7 or NME6 or NME1 or NME5 or NME3 or NME4 or NME2 | 11768308
HMR_4420 | ADP + dATP -> ATP + dADP | mitochondria | 2.7.4.6 | NME7 or NME6 or NME1 or NME5 or NME3 or NME4 or NME2 | 11768308
HMR_4572 | ADP + dGTP -> ATP + dGDP | mitochondria | 2.7.4.6 | NME7 or NME6 or NME1 or NME5 or NME3 or NME4 or NME2 | 11768308, 2546816, 2832402
3'-Nucleotidase (AMP), Lysosomal | H2O + 3-Adenosine Monophosphate -> adenosine + Pi | lysosome | 3.1.3.2 | ACP5 or ACP3 or ACP6 or ACP2 | -
Peroxidase | H2O2 + urate <-> 2 H+ + urea + alloxan | nucleus | 1.11.1.7 | MPO | 10600166

Genes: ENTPD4, ENTPD6, CANT1, ENTPD3, ENTPD5, ENTPD1, ENTPD8, ENTPD2, GUCY1B1, GUCY1A1, ADCY10, ADCY6, ADCY7, NPR1, GUCY2D, ADCY1, NPR2, ADCY8, ADCY9, ADCY4, ADCY3, ADCY5, ADCY2, GUCY2C, GUCY2F, GUCY1A2, AK8, AK1, AK7, AK5, AK2, ENSBTAG00000020609, ENSBTAG00000020774, ENSBTAG00000027980, AK4, AK6, AK9, NT5C1A, NT5C1B, RBAK, NT5C3B, NT5C, ACP3, NT5C2, NT5C3A, LOC534181, NT5M, NT5E, ADK, DCK, ENSBTAG00000032859, PDE6G, PDE6C, PDE4D, PDE1C, PDE1B, PDE3B, PDE10A, PDE2A, PDE4B, PDE4C, PDE7A, PDE4A, PDE1A, PDE6A, PDE6H, PDE7B, PDE8A, PDE11A, PDE3A, PDE6B, PDE6D, PDE8B, PDE9A, PDE5A, IL18BP, GUK1, ATIC, IMPDH1, IMPDH2, ADSS2, ADSS1, GMPS, AMPD1, AMPD2, AMPD3, APRT, ITPA, PKM, PKLR, PPAT, ADSL, TNRC6B, HPRT1, ENSBTAG00000021109, LOC510369, GMPR2, GMPR, ACADVL, ACAD9, ACOX3, ACAD8, ACADM, ADA, ADA2, HK1, HK2, HK3, HKDC1, GDA, XDH, PNP, ENSBTAG00000037452, DGUOK, TXN2, RRM2, RRM1, RRM2B, TXN, GART, PAICS, PFAS, UCK1, UCKL1, UCK2, ALLC, PRDX6, LPO, ENSBTAG00000031464, PXDN, NUDT9, NUDT5, TRPM2, ADPRM, NME7, NME6, NME1, NME5, NME3, NME4, NME2, ACP5, ACP6, ACP2, MPO